Organism: Brassica napus
Source: MapMan bin assignment (PLAZA 5.0)

Genes assigned to this bin (2):
- A09p15540
- C09p18790

MapMan bin: Cellular respiration > oxidative phosphorylation > cytochrome c > CCM cytochrome c maturation system (system I) > CcmABC complex > ATP-binding component CcmA
Identifier: 2.4.4.2.1.1
Parent bin: Cellular respiration > oxidative phosphorylation > cytochrome c > CCM cytochrome c maturation system (system I) > CcmABC complex
